Organism: Paludisphaera borealis PX4, genome GCF_001956985.1 (Planctomycetota); 13 of 15 orthologous groups of one pathway present.

- NuoD, NADH:ubiquinone oxidoreductase 49 kD subunit (chain D) (COG0649; EC 7.1.1.2): BSF38_RS06045 (WP_076343926.1, 406 aa), BSF38_RS09595 (WP_237170903.1, 694 aa)
- NuoK, NADH:ubiquinone oxidoreductase subunit 11 or 4L (chain K) (COG0713; EC 7.1.1.2): BSF38_RS06005 (WP_076343914.1, 159 aa), BSF38_RS09565 (WP_076345084.1, 109 aa)
- NuoA, NADH:ubiquinone oxidoreductase subunit 3 (chain A) (COG0838; EC 7.1.1.2): BSF38_RS06060 (WP_076343932.1, 139 aa), BSF38_RS09580 (WP_076345090.1, 119 aa)
- NuoJ, NADH:ubiquinone oxidoreductase subunit 6 (chain J) (COG0839; EC 7.1.1.2): BSF38_RS06010 (WP_076343916.1, 294 aa), BSF38_RS09570 (WP_076345086.1, 227 aa)
- NuoC, NADH:ubiquinone oxidoreductase 27 kD subunit (chain C) (COG0852; EC 7.1.1.2): BSF38_RS06050 (WP_076343928.1, 177 aa), BSF38_RS09595 (WP_237170903.1, 694 aa)
- NuoH, NADH:ubiquinone oxidoreductase subunit 1 (chain H) (COG1005; EC 7.1.1.2): BSF38_RS06020 (WP_076343920.1, 347 aa), BSF38_RS09575 (WP_076345088.1, 428 aa)
- NuoN, NADH:ubiquinone oxidoreductase subunit 2 (chain N) (COG1007; EC 7.1.1.2): BSF38_RS05990 (WP_076343908.1, 534 aa), BSF38_RS09560 (WP_076345082.1, 579 aa)
- NuoM, NADH:ubiquinone oxidoreductase subunit 4 (chain M) (COG1008; EC 7.1.1.2): BSF38_RS05995 (WP_076343910.1, 557 aa), BSF38_RS12350 (WP_083712901.1, 589 aa), BSF38_RS23340 (WP_076349516.1, 486 aa)
- NuoL, Membrane H+-translocase/NADH:ubiquinone oxidoreductase subunit 5 (chain L)/Multisubunit Na+/H+ antiporter, MnhA subunit (COG1009; EC 7.1.1.2): BSF38_RS06000 (WP_076343912.1, 670 aa), BSF38_RS12345 (WP_076346001.1, 784 aa), BSF38_RS23335 (WP_076349515.1, 461 aa)
- NuoG, NADH dehydrogenase/NADH:ubiquinone oxidoreductase 75 kD subunit (chain G) (COG1034; EC 7.1.1.2): BSF38_RS06030 (WP_083712723.1, 582 aa), BSF38_RS17280 (WP_076347665.1, 238 aa), BSF38_RS31685 (WP_257787851.1, 157 aa)
- NuoI, Formate hydrogenlyase subunit 6/NADH:ubiquinone oxidoreductase 23 kD subunit (chain I) (COG1143; EC 7.1.1.2): BSF38_RS06015 (WP_076343918.1, 194 aa), BSF38_RS09590 (WP_076345094.1, 236 aa), BSF38_RS10360 (WP_237170830.1, 104 aa), BSF38_RS28450 (WP_076350381.1, 561 aa)
- NuoF, NADH:ubiquinone oxidoreductase, NADH-binding 51 kD subunit (chain F) (COG1894; EC 7.1.1.2): BSF38_RS06035 (WP_076343922.1, 469 aa)
- NuoE, NADH:ubiquinone oxidoreductase 24 kD subunit (chain E) (COG1905; EC 7.1.1.2): BSF38_RS06040 (WP_076343924.1, 178 aa)
Not found in this genome: NuoB (COG0377), NDUFA12 (COG3761)

Pathway or system: NADH dehydrogenase.
